MapMan bin: Protein homeostasis > ubiquitin-proteasome system > ubiquitin-fold protein conjugation > Cullin-based ubiquitylation complexes > SKP1-CUL1-FBX (SCF) E3 ubiquitin ligase complexes > F-BOX substrate adaptor activities > substrate adaptor (UFO)
Species: Chenopodium quinoa
Database: MapMan bin assignment (MapMan store resource 546)
Identifier: 19.2.2.8.1.4.1
Parent bin: Protein homeostasis > ubiquitin-proteasome system > ubiquitin-fold protein conjugation > Cullin-based ubiquitylation complexes > SKP1-CUL1-FBX (SCF) E3 ubiquitin ligase complexes > F-BOX substrate adaptor activities

Genes assigned to this bin (2):
- aur62019478-ra
- aur62036157-ra
